Phenylalanine metabolism - Nocardia huaxiensis
KEGG pathway nhu00360
Organism: Nocardia huaxiensis (Prokaryotes > Bacteria > Actinomycetota > Nocardia)
Projected from a reference pathway through KEGG orthologs, so not all of it need apply to this organism.
Class: Metabolism > Amino acid metabolism

[Trans-cinnamate degradation, trans-cinnamate => acetyl-CoA (module M00545, partly present)]
(1) trans-Cinnamate => cis-3-(3-Carboxyethenyl)-3,5-cyclohexadiene-1,2-diol. trans-Cinnamate + Oxygen + NADH + H+ <=> cis-3-(3-Carboxyethenyl)-3,5-cyclohexadiene-1,2-diol + NAD+ (R06783, EC 1.14.12.19). Catalysed by 3-phenylpropionate/trans-cinnamate dioxygenase ferredoxin reductase component: H0264_22250, H0264_34960, H0264_36715.
(2) cis-3-(3-Carboxyethenyl)-3,5-cyclohexadiene-1,2-diol => trans-2,3-Dihydroxycinnamate. Reaction R06785. No gene is listed for this step.
(3) From the substrate of step 1: trans-Cinnamate => trans-3-Hydroxycinnamate. Reaction R06781. No gene is listed for this step.
(4) trans-3-Hydroxycinnamate => trans-2,3-Dihydroxycinnamate. trans-3-Hydroxycinnamate + Oxygen + NADH + H+ <=> trans-2,3-Dihydroxycinnamate + H2O + NAD+ (R06787, EC 1.14.13.127). Catalysed by 3-(3-hydroxy-phenyl)propionate hydroxylase: H0264_22230.
(5) trans-2,3-Dihydroxycinnamate => 2-Hydroxy-6-ketononatrienedioate. Reaction R06788. No gene is listed for this step.
(6) 2-Hydroxy-6-ketononatrienedioate => 2-Hydroxy-2,4-pentadienoate. Reaction R06789. No gene is listed for this step.
(7) 2-Hydroxy-2,4-pentadienoate => 4-Hydroxy-2-oxopentanoate. 2-Hydroxy-2,4-pentadienoate + H2O <=> 4-Hydroxy-2-oxopentanoate (R02601, EC 4.2.1.80). Catalysed by 2-keto-4-pentenoate hydratase: H0264_03795.
(8) 4-Hydroxy-2-oxopentanoate => Acetaldehyde. Acetaldehyde + Pyruvate <=> 4-Hydroxy-2-oxopentanoate (R00750, EC 4.1.3.39). Catalysed by 4-hydroxy 2-oxovalerate aldolase: dmpG (H0264_03805).
(9) Acetaldehyde <=> Acetyl-CoA. Acetaldehyde + CoA + NAD+ <=> Acetyl-CoA + NADH + H+ (R00228, EC 1.2.1.10). Catalysed by acetaldehyde dehydrogenase: H0264_03800.

[Further reactions]
* 2-(1,2-Epoxy-1,2-dihydrophenyl)acetyl-CoA <=> 2-Oxepin-2(3H)-ylideneacetyl-CoA (R09837, EC 5.3.3.18). Catalysed by 2-(1,2-epoxy-1,2-dihydrophenyl)acetyl-CoA isomerase: H0264_00970.
* 3-Oxo-5,6-dehydrosuberyl-CoA => 5-Carboxy-2-pentenoyl-CoA. 3-Oxo-5,6-dehydrosuberyl-CoA + CoA <=> 5-Carboxy-2-pentenoyl-CoA + Acetyl-CoA (R09839, EC 2.3.1.223). Catalysed by 2-(1,2-epoxy-1,2-dihydrophenyl)acetyl-CoA isomerase: H0264_00970.
* 5-Carboxy-2-pentenoyl-CoA => (3S)-3-Hydroxyadipyl-CoA. 5-Carboxy-2-pentenoyl-CoA + H2O <=> (3S)-3-Hydroxyadipyl-CoA (R06942, EC 4.2.1.17). Catalysed by enoyl-CoA hydratase: H0264_07445, H0264_27275, H0264_29385, H0264_33750.
* (3S)-3-Hydroxyadipyl-CoA => 3-Oxoadipyl-CoA. (3S)-3-Hydroxyadipyl-CoA + NAD+ <=> 3-Oxoadipyl-CoA + NADH + H+ (R06941, EC 1.1.1.157). Catalysed by 3-hydroxybutyryl-CoA dehydrogenase: H0264_08045, H0264_22575, H0264_36040, H0264_36395.
* 3-(3-Hydroxyphenyl)propanoic acid => 3-(2,3-Dihydroxyphenyl)propanoate. 3-(3-Hydroxyphenyl)propanoic acid + Oxygen + NADH + H+ <=> 3-(2,3-Dihydroxyphenyl)propanoate + H2O + NAD+ (R06786, EC 1.14.13.127). Catalysed by 3-(3-hydroxy-phenyl)propionate hydroxylase: H0264_22230.
* Phenylpropanoate => cis-3-(Carboxy-ethyl)-3,5-cyclo-hexadiene-1,2-diol. Phenylpropanoate + Oxygen + NADH + H+ <=> cis-3-(Carboxy-ethyl)-3,5-cyclo-hexadiene-1,2-diol + NAD+ (R06782, EC 1.14.12.19). Catalysed by 3-phenylpropionate/trans-cinnamate dioxygenase ferredoxin reductase component: H0264_22250, H0264_34960, H0264_36715.
* Phenylpyruvate <=> L-Phenylalanine. L-Phenylalanine + 2-Oxoglutarate <=> Phenylpyruvate + L-Glutamate (R00694, EC 2.6.1.1, 2.6.1.9). Catalysed by aspartate aminotransferase: H0264_36515; histidinol-phosphate aminotransferase: H0264_00430, hisC (H0264_02290), H0264_15435, H0264_17075.
* Phenylpyruvate => 2-Hydroxyphenylacetate. Phenylpyruvate + Oxygen <=> 2-Hydroxyphenylacetate + CO2 (R01372, EC 1.13.11.27). Catalysed by 4-hydroxyphenylpyruvate dioxygenase: hppD (H0264_09010).
* 2-Phenylacetamide => Phenylacetic acid. 2-Phenylacetamide + H2O <=> Phenylacetic acid + Ammonia (R02540, EC 3.5.1.4). Catalysed by amidase: H0264_03340, H0264_10530, H0264_14335, H0264_36250.
* L-Phenylalanine => 2-Phenylacetamide. L-Phenylalanine + Oxygen <=> 2-Phenylacetamide + CO2 (R00698, EC 1.11.1.21). Catalysed by catalase-peroxidase: katG (H0264_31155).
* L-Phenylalanine => Phenethylamine. L-Phenylalanine <=> Phenethylamine + CO2 (R00699, EC 4.1.1.28). Catalysed by aromatic-L-amino-acid/L-tryptophan decarboxylase: H0264_23495.
* Phenethylamine <=> Phenylacetaldehyde. Phenethylamine + Oxygen + H2O <=> Phenylacetaldehyde + Ammonia + Hydrogen peroxide (R02613, EC 1.4.3.4). Catalysed by monoamine oxidase: H0264_16100.
* L-Phenylalanine => L-Tyrosine. Tetrahydrobiopterin + L-Phenylalanine + Oxygen <=> Dihydrobiopterin + L-Tyrosine + H2O (R01795, EC 1.14.16.1). Catalysed by phenylalanine-4-hydroxylase: H0264_06815.
* Phenylethyl alcohol <=> Phenylacetaldehyde. Phenylethyl alcohol + NAD+ <=> Phenylacetaldehyde + NADH + H+ (R02611, EC 1.1.1.90). Catalysed by aryl-alcohol dehydrogenase: H0264_26360, H0264_26580.

[Other genes on the map]
* H0264_22975: FAD-dependent oxidoreductase [K29126; EC 1.4.3.11]
